A KEGG organism pathway
Organism: Acinetobacter gyllenbergii (Prokaryotes > Bacteria > other Gammaproteobacteria > Acinetobacter)
Projected from a reference pathway through KEGG orthologs, so not all of it need apply to this organism.

Genes:
- FPL18_12335: 5-formyltetrahydrofolate cyclo-ligase [K01934; EC 6.3.3.2]
- FPL18_04415: dihydrofolate reductase [K00287; EC 1.5.1.3]
- FPL18_18410: serine hydroxymethyltransferase [K00600; EC 2.1.2.1]
- thyA (FPL18_04410): thymidylate synthase [K00560; EC 2.1.1.45]
- metH (FPL18_01020): methionine synthase [K00548; EC 2.1.1.13]

The pathway described above: Folate transport and metabolism - Acinetobacter gyllenbergii
KEGG pathway agyl04981
Class: Organismal Systems > Digestive system
